Organism: Nitrosomonas cryotolerans ATCC 49181. Proteins placed by automatic annotation (unreviewed entries).

Sub-pathway: D-alanine from L-alanine
Step 1 of 1: alanine racemase (EC 5.1.1.1). Genes: SAMN02743940_1048 (A0A1N6H6X7)
  L-alanine = D-alanine [RHEA:20249]

Pathway: D-alanine biosynthesis (amino-acid biosynthesis) in Nitrosomonas cryotolerans ATCC 49181.
